Pathway: Fatty acid degradation - Brevibacillus laterosporus
KEGG pathway blr00071
Organism: Brevibacillus laterosporus (Prokaryotes > Bacteria > Bacilli > Brevibacillus)
Derived from the reference map by orthology, which does not show that the pathway is active here.
Class: Metabolism > Lipid metabolism

## beta-Oxidation (module M00087, partly present)
(1) Palmitoyl-CoA => trans-Hexadec-2-enoyl-CoA. Reaction R01279. No gene is listed for this step.
(2) trans-Hexadec-2-enoyl-CoA <=> (S)-3-Hydroxyhexadecanoyl-CoA. (S)-3-Hydroxyhexadecanoyl-CoA <=> trans-Hexadec-2-enoyl-CoA + H2O (R04738, EC 4.2.1.17). Catalysed by enoyl-CoA hydratase: BRLA_c011610.
(3) (S)-3-Hydroxyhexadecanoyl-CoA <=> 3-Oxopalmitoyl-CoA. (S)-3-Hydroxyhexadecanoyl-CoA + NAD+ <=> 3-Oxopalmitoyl-CoA + NADH + H+ (R04737, EC 1.1.1.35). Catalysed by 3-hydroxyacyl-CoA dehydrogenase: BRLA_c042030.
(4) 3-Oxopalmitoyl-CoA <=> Tetradecanoyl-CoA + Acetyl-CoA. Tetradecanoyl-CoA + Acetyl-CoA <=> CoA + 3-Oxopalmitoyl-CoA (R03991, EC 2.3.1.16). Catalysed by acetyl-CoA acyltransferase: BRLA_c042020.
(5) Tetradecanoyl-CoA => trans-Tetradec-2-enoyl-CoA. Reaction R03990. No gene is listed for this step.
(6) trans-Tetradec-2-enoyl-CoA <=> (S)-3-Hydroxytetradecanoyl-CoA. (S)-3-Hydroxytetradecanoyl-CoA <=> trans-Tetradec-2-enoyl-CoA + H2O (R04740, EC 4.2.1.17). Catalysed by enoyl-CoA hydratase: BRLA_c011610.
(7) (S)-3-Hydroxytetradecanoyl-CoA <=> 3-Oxotetradecanoyl-CoA. (S)-3-Hydroxytetradecanoyl-CoA + NAD+ <=> 3-Oxotetradecanoyl-CoA + NADH (R04739, EC 1.1.1.35). Catalysed by 3-hydroxyacyl-CoA dehydrogenase: BRLA_c042030.
(8) 3-Oxotetradecanoyl-CoA <=> Lauroyl-CoA + Acetyl-CoA. Lauroyl-CoA + Acetyl-CoA <=> CoA + 3-Oxotetradecanoyl-CoA (R03858, EC 2.3.1.16). Catalysed by acetyl-CoA acyltransferase: BRLA_c042020.
(9) Lauroyl-CoA => 2-trans-Dodecenoyl-CoA. Reaction R03857. No gene is listed for this step.
(10) 2-trans-Dodecenoyl-CoA <=> (S)-3-Hydroxydodecanoyl-CoA. (S)-3-Hydroxydodecanoyl-CoA <=> 2-trans-Dodecenoyl-CoA + H2O (R04170, EC 4.2.1.17). Catalysed by enoyl-CoA hydratase: BRLA_c011610.
(11) (S)-3-Hydroxydodecanoyl-CoA <=> 3-Oxododecanoyl-CoA. (S)-3-Hydroxydodecanoyl-CoA + NAD+ <=> 3-Oxododecanoyl-CoA + NADH + H+ (R04741, EC 1.1.1.35). Catalysed by 3-hydroxyacyl-CoA dehydrogenase: BRLA_c042030.
(12) 3-Oxododecanoyl-CoA <=> Decanoyl-CoA + Acetyl-CoA. Decanoyl-CoA + Acetyl-CoA <=> CoA + 3-Oxododecanoyl-CoA (R04742, EC 2.3.1.16). Catalysed by acetyl-CoA acyltransferase: BRLA_c042020.
(13) Decanoyl-CoA => trans-Dec-2-enoyl-CoA. Reaction R04754. No gene is listed for this step.
(14) trans-Dec-2-enoyl-CoA <=> (S)-Hydroxydecanoyl-CoA. (S)-Hydroxydecanoyl-CoA <=> trans-Dec-2-enoyl-CoA + H2O (R04744, EC 4.2.1.17). Catalysed by enoyl-CoA hydratase: BRLA_c011610.
(15) (S)-Hydroxydecanoyl-CoA <=> 3-Oxodecanoyl-CoA. (S)-Hydroxydecanoyl-CoA + NAD+ <=> 3-Oxodecanoyl-CoA + NADH + H+ (R04743, EC 1.1.1.35). Catalysed by 3-hydroxyacyl-CoA dehydrogenase: BRLA_c042030.
(16) 3-Oxodecanoyl-CoA <=> Octanoyl-CoA + Acetyl-CoA. Octanoyl-CoA + Acetyl-CoA <=> CoA + 3-Oxodecanoyl-CoA (R03778, EC 2.3.1.16). Catalysed by acetyl-CoA acyltransferase: BRLA_c042020.
(17) Octanoyl-CoA => trans-Oct-2-enoyl-CoA. Reaction R03777. No gene is listed for this step.
(18) trans-Oct-2-enoyl-CoA <=> (S)-3-Hydroxyoctanoyl-CoA. (S)-3-Hydroxyoctanoyl-CoA <=> trans-Oct-2-enoyl-CoA + H2O (R04746, EC 4.2.1.17). Catalysed by enoyl-CoA hydratase: BRLA_c011610.
(19) (S)-3-Hydroxyoctanoyl-CoA <=> 3-Oxooctanoyl-CoA. (S)-3-Hydroxyoctanoyl-CoA + NAD+ <=> 3-Oxooctanoyl-CoA + NADH + H+ (R04745, EC 1.1.1.35). Catalysed by 3-hydroxyacyl-CoA dehydrogenase: BRLA_c042030.
(20) 3-Oxooctanoyl-CoA <=> Hexanoyl-CoA + Acetyl-CoA. Hexanoyl-CoA + Acetyl-CoA <=> CoA + 3-Oxooctanoyl-CoA (R04747, EC 2.3.1.16). Catalysed by acetyl-CoA acyltransferase: BRLA_c042020.
(21) Hexanoyl-CoA => trans-Hex-2-enoyl-CoA. Hexanoyl-CoA + FAD <=> trans-Hex-2-enoyl-CoA + FADH2 (R04751, EC 1.3.8.1). Catalysed by butyryl-CoA dehydrogenase: BRLA_c044700.
(22) trans-Hex-2-enoyl-CoA <=> (S)-Hydroxyhexanoyl-CoA. Reaction R04749. No gene is listed for this step.
(23) (S)-Hydroxyhexanoyl-CoA <=> 3-Oxohexanoyl-CoA. (S)-Hydroxyhexanoyl-CoA + NAD+ <=> 3-Oxohexanoyl-CoA + NADH + H+ (R04748, EC 1.1.1.35). Catalysed by 3-hydroxyacyl-CoA dehydrogenase: BRLA_c042030.
(24) 3-Oxohexanoyl-CoA <=> Butanoyl-CoA + Acetyl-CoA. Acetyl-CoA + Butanoyl-CoA <=> CoA + 3-Oxohexanoyl-CoA (R01177, EC 2.3.1.16, 2.3.1.9). Catalysed by acetyl-CoA C-acetyltransferase: BRLA_c011570, BRLA_c044410, BRLA_c044730; acetyl-CoA acyltransferase: BRLA_c042020.
(25) Butanoyl-CoA => Crotonoyl-CoA. Butanoyl-CoA + FAD <=> FADH2 + Crotonoyl-CoA (R01175, EC 1.3.8.1). Catalysed by butyryl-CoA dehydrogenase: BRLA_c044700.
(26) Crotonoyl-CoA <=> (S)-3-Hydroxybutanoyl-CoA. (S)-3-Hydroxybutanoyl-CoA <=> Crotonoyl-CoA + H2O (R03026, EC 4.2.1.17). Catalysed by enoyl-CoA hydratase: BRLA_c011610.
(27) (S)-3-Hydroxybutanoyl-CoA <=> Acetoacetyl-CoA. (S)-3-Hydroxybutanoyl-CoA + NAD+ <=> Acetoacetyl-CoA + NADH + H+ (R01975, EC 1.1.1.35). Catalysed by 3-hydroxyacyl-CoA dehydrogenase: BRLA_c042030.
(28) Acetoacetyl-CoA <=> Acetyl-CoA. 2 Acetyl-CoA <=> CoA + Acetoacetyl-CoA (R00238, EC 2.3.1.16, 2.3.1.9). Catalysed by acetyl-CoA C-acetyltransferase: BRLA_c011570, BRLA_c044410, BRLA_c044730; acetyl-CoA acyltransferase: BRLA_c042020.

## Further reactions
Hexadecanoic acid <=> Palmitoyl-CoA. ATP + Hexadecanoic acid + CoA <=> AMP + Palmitoyl-CoA + Diphosphate (R01280, EC 6.2.1.3). Catalysed by long-chain-fatty-acid---CoA ligase: BRLA_c006070, BRLA_c011590, BRLA_c020350.
Acyl-carrier protein + Long-chain fatty acid <=> Long-chain acyl-[acyl-carrier protein]. ATP + Long-chain fatty acid + Acyl-carrier protein <=> AMP + Diphosphate + Long-chain acyl-[acyl-carrier protein] (R01406, EC 6.2.1.20). Catalysed by acyl-[acyl-carrier-protein]-phospholipid O-acyltransferase / long-chain-fatty-acid--[acyl-carrier-protein] ligase: aas (BRLA_c032000).
Primary alcohol <=> Aldehyde. Primary alcohol + NAD+ <=> Aldehyde + NADH + H+ (R00623, EC 1.1.1.1). Catalysed by acetaldehyde dehydrogenase / alcohol dehydrogenase: adhE_4 (BRLA_c042500).
Aldehyde <=> Fatty acid. Aldehyde + NAD+ + H2O <=> Fatty acid + NADH + H+ (R00631, EC 1.2.1.3). Catalysed by aldehyde dehydrogenase (NAD+): BRLA_c045100.
Fatty acid => alpha-Hydroxy fatty acid. [Reduced NADPH---hemoprotein reductase] + Fatty acid + Oxygen <=> alpha-Hydroxy fatty acid + [Oxidized NADPH---hemoprotein reductase] + H2O (R04121, EC 1.14.14.1). Catalysed by cytochrome P450 / NADPH-cytochrome P450 reductase: BRLA_c016970, BRLA_c023790.

## Modules complete in this genome
beta-Oxidation, acyl-CoA synthesis (M00086)
